L-lysine biosynthesis via DAP pathway in Pseudomonas reidholzensis

Class: Amino-acid biosynthesis. Proteins placed by automatic annotation (unreviewed entries).

Sub-pathway: (S)-tetrahydrodipicolinate from L-aspartate
Step 1 of 4: aspartate kinase (EC 2.7.2.4). Genes: CCOS865_03724 (A0A383RWJ5)
  L-aspartate + ATP = 4-phospho-L-aspartate + ADP [RHEA:23776]
Step 2 of 4: aspartate-semialdehyde dehydrogenase (EC 1.2.1.11). Genes: asd (CCOS865_01512, A0A383RQU5)
  L-aspartate 4-semialdehyde + phosphate + NADP(+) = 4-phospho-L-aspartate + NADPH + H(+) [RHEA:24284]
Step 3 of 4: 4-hydroxy-tetrahydrodipicolinate synthase (EC 4.3.3.7). Genes: dapA 1 (CCOS865_03903, A0A383RXK9)
  L-aspartate 4-semialdehyde + pyruvate = (2S,4S)-4-hydroxy-2,3,4,5-tetrahydrodipicolinate + H2O + H(+) [RHEA:34171]
Step 4 of 4: 4-hydroxy-tetrahydrodipicolinate reductase (EC 1.17.1.8). Genes: dapB (CCOS865_00655, A0A383RMY0)
  (S)-2,3,4,5-tetrahydrodipicolinate + NADP(+) + H2O = (2S,4S)-4-hydroxy-2,3,4,5-tetrahydrodipicolinate + NADPH + H(+) [RHEA:35331]
  (S)-2,3,4,5-tetrahydrodipicolinate + NAD(+) + H2O = (2S,4S)-4-hydroxy-2,3,4,5-tetrahydrodipicolinate + NADH + H(+) [RHEA:35323]

Sub-pathway: LL-2,6-diaminopimelate from (S)-tetrahydrodipicolinate (succinylase route)
Step 1 of 3: 2,3,4,5-tetrahydropyridine-2,6-dicarboxylate N-succinyltransferase (EC 2.3.1.117). Genes: dapD (CCOS865_04458, A0A383RZJ1)
  (S)-2,3,4,5-tetrahydrodipicolinate + succinyl-CoA + H2O = (S)-2-succinylamino-6-oxoheptanedioate + CoA [RHEA:17325]
Step 3 of 3: succinyl-diaminopimelate desuccinylase (EC 3.5.1.18). Genes: dapE (CCOS865_04463, A0A383S0L6)
  N-succinyl-(2S,6S)-2,6-diaminopimelate + H2O = (2S,6S)-2,6-diaminopimelate + succinate [RHEA:22608]

Sub-pathway: DL-2,6-diaminopimelate from LL-2,6-diaminopimelate
Step 1 of 1: diaminopimelate epimerase (EC 5.1.1.7). Genes: dapF (CCOS865_00297, A0A383RND7)
  (2S,6S)-2,6-diaminopimelate = meso-2,6-diaminopimelate [RHEA:15393]

Sub-pathway: L-lysine from DL-2,6-diaminopimelate
Step 1 of 1: diaminopimelate decarboxylase (EC 4.1.1.20). Genes: lysA (CCOS865_00298, A0A383RLV4), lysA (CCOS865_01328, A0A383RRU7)
  meso-2,6-diaminopimelate + H(+) = L-lysine + CO2 [RHEA:15101]
